# Carbapenem biosynthesis - Streptomyces huangiella
KEGG pathway shug00332
Organism: Streptomyces huangiella (Prokaryotes > Bacteria > Actinomycetota > Streptomyces)
Projected from a reference pathway through KEGG orthologs, so not all of it need apply to this organism.
Only part of this genome's gene assignments is listed here.
Class: Metabolism > Biosynthesis of other secondary metabolites

Carbapenems are broad-spectrum beta-lactam antibiotics, which are often considered as the antibiotics of last resort. A naturally occurring carbapenem, thienamycin, was first discovered in Streptomyces cattleya. This diagram shows how a simple carbapenem, carbapenem-3-carboxylate, is synthesized from malonyl-CoA and pyrroline-5-carboxylate. For structurally complex carbapenems, such as thienamycin, olivanic acid, epi-thienamycin and carbapenems of the OA-6129 group, uncertainty remains about the mechanism and timing for the inversion of the C-5 carbapenam bridgehead, the desaturation of the C-2/C-3 bond and the attachment of the C-2 and C-6 side chains.

## Reactions
- L-Glutamate => L-Glutamyl 5-phosphate. ATP + L-Glutamate <=> ADP + L-Glutamyl 5-phosphate (R00239, EC 2.7.2.11). Catalysed by glutamate 5-kinase: proB (ABVG11_25145).
